AGORA2 Ardenticatena maritima 110S: Glycerophospholipid metabolism
Organism: Ardenticatena maritima 110S
87 reactions and 15 genes.

- 14-methyl-hexa-decanoyl-ACP + CoA <-> acyl carrier protein + fa12coa,Anteiso-C17:0 CoA Anteisoheptadecanoyl-CoA in the cytosol. 14-methyl-hexa-decanoyl-ACP[acyl-carrier-protein] transferase (EC 2.3.1.180), encoded by ARMA_RS10725.
- 2-methylbutanoyl-CoA(4-) + acyl carrier protein <-> 2-methylbutanoyl-ACP,2-methylbutyryl-ACP + CoA in the cytosol. 2-methylbutanoyl-CoA[acyl-carrier-protein] transferase (EC 2.3.1.180), encoded by ARMA_RS10725.
- 12-methyl-tetra-decanoyl-ACP + CoA <-> acyl carrier protein + fa4coa,Anteiso-C15:0 CoA Anteisopentadecanoyl-CoA in the cytosol. 12-methyl-tetra-decanoyl-ACP[acyl-carrier-protein] transferase (EC 2.3.1.180), encoded by ARMA_RS10725.
- acyl carrier protein + isobutyryl-CoA(4-) <-> 2-methylpropionyl-ACP,isobutyryl-ACP + CoA in the cytosol. 2-methylpropionyl-CoA[acyl-carrier-protein] transferase (EC 2.3.1.180), encoded by ARMA_RS10725.
- 14-methyl-pentadecanoyl-ACP + CoA <-> acyl carrier protein + fa6coa,Iso-C16:0 CoA Isohexadecanoyl-CoA in the cytosol. 14-methyl-pentadecanoyl-ACP[acyl-carrier-protein] transferase (EC 2.3.1.180), encoded by ARMA_RS10725.
- 15-methyl-hexa-decanoyl-ACP + CoA <-> acyl carrier protein + fa11coa, Iso-C17:0 CoA Isoheptadecanoyl-CoA in the cytosol. 15-methyl-hexa-decanoyl-ACP[acyl-carrier-protein] transferase (EC 2.3.1.180), encoded by ARMA_RS10725.
- 13-methyl-tetra-decanoyl-ACP + CoA <-> acyl carrier protein + fa3coa,Iso-C15:0 CoA Isopentadecanoyl-CoA in the cytosol. 13-methyl-tetra-decanoyl-ACP[acyl-carrier-protein] transferase (EC 2.3.1.180), encoded by ARMA_RS10725.
- 12-methyl-tridecanoyl-ACP + CoA <-> acyl carrier protein + fa1coa,Iso-C14:0 CoA Isotetradecanoyl-CoA in the cytosol. 12-methyl-tridecanoyl-ACP[acyl-carrier-protein] transferase (EC 2.3.1.180), encoded by ARMA_RS10725.
- acyl carrier protein + Isovaleryl-CoA <-> 3-methylbutanoyl-ACP,isovaleryl-ACP + CoA in the cytosol. 3-methylbutanoyl-CoA[acyl-carrier-protein] transferase (EC 2.3.1.180), encoded by ARMA_RS10725.
- CoA + Palmitoyl-ACP (n-C16:0ACP) <-> acyl carrier protein + Palmitoyl-CoA (n-C16:0CoA) in the cytosol. hexadecanoyl-ACP[acyl-carrier-protein] transferase (EC 2.3.1.180), encoded by ARMA_RS10725.
- CoA + Octadecanoyl-ACP (n-C18:0ACP) <-> acyl carrier protein + Stearoyl-CoA (n-C18:0CoA) in the cytosol. stearyl-ACP[acyl-carrier-protein] transferase (EC 2.3.1.180), encoded by ARMA_RS10725.
- CoA + Myristoyl-ACP (n-C14:0ACP) <-> acyl carrier protein + Tetradecanoyl-CoA (n-C14:0CoA) in the cytosol. tetradecanoyl-ACP[acyl-carrier-protein] transferase (EC 2.3.1.180), encoded by ARMA_RS10725.
- 1-tetradecanoyl-sn-glycerol 3-phosphate + Tetradecanoyl-CoA (n-C14:0CoA) -> CoA + 1,2-ditetradecanoyl-sn-glycerol 3-phosphate in the cytosol. myristoyl-1-acylglycerol-3-phosphate O-acyltransferase (EC 2.3.1.51), encoded by ARMA_RS03560 or ARMA_RS12875.
- CTP + H+ + 1,2-ditetradecanoyl-sn-glycerol 3-phosphate -> CDP-1,2-ditetradecanoylglycerol + Diphosphate in the cytosol. CDP-diacylglycerol synthetase (n-C14:0) (EC 2.7.7.41), encoded by ARMA_RS05655.
- CDP-1,2-ditetradecanoylglycerol + Glycerol 3-phosphate -> CMP + H+ + Phosphatidylglycerophosphate (ditetradecanoyl, n-C14:0) in the cytosol. Phosphatidylglycerol synthase (n-C14:0) (EC 2.7.8.5), encoded by ARMA_RS11305 or ARMA_RS09535.
- 1-octadecanoyl-sn-glycerol 3-phosphate + Stearoyl-CoA (n-C18:0CoA) -> CoA + 1,2-dioctadecanoyl-sn-glycerol 3-phosphate in the cytosol. stearoyl-1-acylglycerol-3-phosphate O-acyltransferase (EC 2.3.1.51), encoded by ARMA_RS03560 or ARMA_RS12875.
- CTP + H+ + 1,2-dioctadecanoyl-sn-glycerol 3-phosphate -> CDP-1,2-dioctadecanoylglycerol + Diphosphate in the cytosol. CDP-diacylglycerol synthetase (n-C18:0) (EC 2.7.7.41), encoded by ARMA_RS05655.
- CDP-1,2-dioctadecanoylglycerol + Glycerol 3-phosphate -> CMP + H+ + Phosphatidylglycerophosphate (dioctadecanoyl, n-C18:0) in the cytosol. Phosphatidylglycerol synthase (n-C18:0) (EC 2.7.8.5), encoded by ARMA_RS09535 or ARMA_RS11305.
- H2O + Phosphatidylglycerophosphate (dioctadecanoyl, n-C18:0) -> Phosphatidylglycerol (dioctadecanoyl, n-C18:0) + phosphate in the cytosol. phosphatidylglycerol phosphate phosphatase (n-C18:0) (EC 3.1.3.27), no gene assigned.
- 2 Phosphatidylglycerol (dioctadecanoyl, n-C18:0) <-> cardiolipin (tetraoctadecanoyl, n-C18:0) + Glycerol in the cytosol. stearoyl-cardiolipin synthase (EC 2.7.8.-), no gene assigned.
- 2 Phosphatidylglycerol (14-methyl-hexadecanoyl, anteiso-C17) <-> cardiolipin (14-methyl-hexadecanoyl, anteiso-C17) + Glycerol in the cytosol. anteisoheptadecanoyl-cardiolipin synthase (EC 2.7.8.-), no gene assigned.
- 2 Phosphatidylglycerol (15-methyl-hexadecanoyl, iso-C17) <-> cardiolipin (15-methyl-hexadecanoyl, iso-C17) + Glycerol in the cytosol. isoheptadecanoyl-cardiolipin synthase (EC 2.7.8.-), no gene assigned.
- ATP + Glycerol -> ADP + Glycerol 3-phosphate + H+ in the cytosol. Glycerol Kinase (EC 2.7.1.30), encoded by ARMA_RS15945 or ARMA_RS05770.
- Dodecanoyl-ACP (n-C12:0ACP) + Glycerol 3-phosphate -> 1-acyl-sn-glycerol 3-phosphate(2-) + acyl carrier protein in the cytosol. glycerol-3-phosphate acyltransferase (C12:0) (EC 2.3.1.15), encoded by ARMA_RS02000 and (ARMA_RS15970 or ARMA_RS03210).
- 1-acyl-sn-glycerol 3-phosphate(2-) + Dodecanoyl-ACP (n-C12:0ACP) -> acyl carrier protein + 1,2-didodecanoyl-sn-glycerol 3-phosphate in the cytosol. 1-tetradecanoyl-sn-glycerol 3-phosphate O-acyltransferase (n-C12:0) (EC 2.3.1.51), encoded by ARMA_RS12875 or ARMA_RS03560.
- CTP + H+ + 1,2-didodecanoyl-sn-glycerol 3-phosphate -> CDP-1,2-didodecanoylglycerol + Diphosphate in the cytosol. CDP-diacylglycerol synthetase (n-C12:0) (EC 2.7.7.41), encoded by ARMA_RS05655.
- CDP-1,2-didodecanoylglycerol + Glycerol 3-phosphate -> CMP + H+ + Phosphatidylglycerophosphate (didodecanoyl, n-C12:0) in the cytosol. Phosphatidylglycerol synthase (n-C12:0) (EC 2.7.8.5), encoded by ARMA_RS11305 or ARMA_RS09535.
- Glycerol 3-phosphate + Myristoyl-ACP (n-C14:0ACP) -> 1-tetradecanoyl-sn-glycerol 3-phosphate + acyl carrier protein in the cytosol. glycerol-3-phosphate acyltransferase (C14:0) (EC 2.3.1.15), encoded by ARMA_RS02000 and (ARMA_RS15970 or ARMA_RS03210).
- 1-tetradecanoyl-sn-glycerol 3-phosphate + Myristoyl-ACP (n-C14:0ACP) -> acyl carrier protein + 1,2-ditetradecanoyl-sn-glycerol 3-phosphate in the cytosol. 1-tetradecanoyl-sn-glycerol 3-phosphate O-acyltransferase (n-C14:0) (EC 2.3.1.51), encoded by ARMA_RS12875 or ARMA_RS03560.
- Glycerol 3-phosphate + cis-tetradec-7-enoyl-[acyl-carrier protein] (n-C14:1) -> 1-tetradec-7-enoyl-sn-glycerol 3-phosphate + acyl carrier protein in the cytosol. glycerol-3-phosphate acyltransferase (C14:1) (EC 2.3.1.15), encoded by (ARMA_RS03210 or ARMA_RS15970) and ARMA_RS02000.
- 1-tetradec-7-enoyl-sn-glycerol 3-phosphate + cis-tetradec-7-enoyl-[acyl-carrier protein] (n-C14:1) -> acyl carrier protein + 1,2-ditetradec-7-enoyl-sn-glycerol 3-phosphate in the cytosol. 1-tetradec-7-enoyl-sn-glycerol 3-phosphate O-acyltransferase (n-C14:1) (EC 2.3.1.51), encoded by ARMA_RS03560 or ARMA_RS12875.
- CTP + H+ + 1,2-ditetradec-7-enoyl-sn-glycerol 3-phosphate -> CDP-1,2-ditetradec-7-enoylglycerol + Diphosphate in the cytosol. CDP-diacylglycerol synthetase (n-C14:1) (EC 2.7.7.41), encoded by ARMA_RS05655.
- CDP-1,2-ditetradec-7-enoylglycerol + Glycerol 3-phosphate -> CMP + H+ + Phosphatidylglycerophosphate (ditetradec-7-enoyl, n-C14:1) in the cytosol. Phosphatidylglycerol synthase (n-C14:1) (EC 2.7.8.5), encoded by ARMA_RS11305 or ARMA_RS09535.
- Glycerol 3-phosphate + Palmitoyl-ACP (n-C16:0ACP) -> 1-hexadecanoyl-sn-glycerol 3-phosphate + acyl carrier protein in the cytosol. glycerol-3-phosphate acyltransferase (C16:0) (EC 2.3.1.15), encoded by (ARMA_RS15970 or ARMA_RS03210) and ARMA_RS02000.
- 1-hexadecanoyl-sn-glycerol 3-phosphate + Palmitoyl-CoA (n-C16:0CoA) -> CoA + 1,2-dihexadecanoyl-sn-glycerol 3-phosphate in the cytosol. palmitoyl-1-acylglycerol-3-phosphate O-acyltransferase (EC 2.3.1.51), encoded by ARMA_RS03560 or ARMA_RS12875.
- CTP + H+ + 1,2-dihexadecanoyl-sn-glycerol 3-phosphate -> CDP-1,2-dihexadecanoylglycerol + Diphosphate in the cytosol. CDP-diacylglycerol synthetase (n-C16:0) (EC 2.7.7.41), encoded by ARMA_RS05655.
- CDP-1,2-dihexadecanoylglycerol + Glycerol 3-phosphate -> CMP + H+ + Phosphatidylglycerophosphate (dihexadecanoyl, n-C16:0) in the cytosol. Phosphatidylglycerol synthase (n-C16:0) (EC 2.7.8.5), encoded by ARMA_RS11305 or ARMA_RS09535.
- 1-hexadecanoyl-sn-glycerol 3-phosphate + Palmitoyl-ACP (n-C16:0ACP) -> acyl carrier protein + 1,2-dihexadecanoyl-sn-glycerol 3-phosphate in the cytosol. 1-hexadecanoyl-sn-glycerol 3-phosphate O-acyltransferase (n-C16:0) (EC 2.3.1.51), encoded by ARMA_RS12875 or ARMA_RS03560.
- Glycerol 3-phosphate + cis-hexadec-9-enoyl-[acyl-carrier protein] (n-C16:1) -> 1-hexadec-9-enoyl-sn-glycerol 3-phosphate + acyl carrier protein in the cytosol. glycerol-3-phosphate acyltransferase (C16:1) (EC 2.3.1.15), encoded by ARMA_RS02000 and (ARMA_RS15970 or ARMA_RS03210).
- 1-hexadec-9-enoyl-sn-glycerol 3-phosphate + cis-hexadec-9-enoyl-[acyl-carrier protein] (n-C16:1) -> acyl carrier protein + 1,2-dihexadec-9-enoyl-sn-glycerol 3-phosphate in the cytosol. 1-hexadec-7-enoyl-sn-glycerol 3-phosphate O-acyltransferase (n-C16:1) (EC 2.3.1.51), encoded by ARMA_RS03560 or ARMA_RS12875.
- CTP + H+ + 1,2-dihexadec-9-enoyl-sn-glycerol 3-phosphate -> CDP-1,2-dihexadec-9-enoylglycerol + Diphosphate in the cytosol. CDP-diacylglycerol synthetase (n-C16:1) (EC 2.7.7.41), encoded by ARMA_RS05655.
- CDP-1,2-dihexadec-9-enoylglycerol + Glycerol 3-phosphate -> CMP + H+ + Phosphatidylglycerophosphate (dihexadec-9-enoyl, n-C16:1) in the cytosol. Phosphatidylglycerol synthase (n-C16:1) (EC 2.7.8.5), encoded by ARMA_RS11305 or ARMA_RS09535.
- Glycerol 3-phosphate + Octadecanoyl-ACP (n-C18:0ACP) -> 1-octadecanoyl-sn-glycerol 3-phosphate + acyl carrier protein in the cytosol. glycerol-3-phosphate acyltransferase (C18:0) (EC 2.3.1.15), encoded by (ARMA_RS03210 or ARMA_RS15970) and ARMA_RS02000.
- 1-octadecanoyl-sn-glycerol 3-phosphate + Octadecanoyl-ACP (n-C18:0ACP) -> acyl carrier protein + 1,2-dioctadecanoyl-sn-glycerol 3-phosphate in the cytosol. 1-octadecanoyl-sn-glycerol 3-phosphate O-acyltransferase (n-C18:0) (EC 2.3.1.51), encoded by ARMA_RS03560 or ARMA_RS12875.
- Glycerol 3-phosphate + cis-octadec-11-enoyl-[acyl-carrier protein] (n-C18:1) -> 1-octadec-11-enoyl-sn-glycerol 3-phosphate + acyl carrier protein in the cytosol. glycerol-3-phosphate acyltransferase (C18:1) (EC 2.3.1.15), encoded by (ARMA_RS15970 or ARMA_RS03210) and ARMA_RS02000.
- 1-octadec-11-enoyl-sn-glycerol 3-phosphate + cis-octadec-11-enoyl-[acyl-carrier protein] (n-C18:1) -> acyl carrier protein + 1,2-dioctadec-11-enoyl-sn-glycerol 3-phosphate in the cytosol. 1-octadec-7-enoyl-sn-glycerol 3-phosphate O-acyltransferase (n-C18:1) (EC 2.3.1.51), encoded by ARMA_RS03560 or ARMA_RS12875.
- CTP + H+ + 1,2-dioctadec-11-enoyl-sn-glycerol 3-phosphate -> CDP-1,2-dioctadec-11-enoylglycerol + Diphosphate in the cytosol. CDP-diacylglycerol synthetase (n-C18:1) (EC 2.7.7.41), encoded by ARMA_RS05655.
- CDP-1,2-dioctadec-11-enoylglycerol + Glycerol 3-phosphate -> CMP + H+ + Phosphatidylglycerophosphate (dioctadec-11-enoyl, n-C18:1) in the cytosol. Phosphatidylglycerol synthase (n-C18:1) (EC 2.7.8.5), encoded by ARMA_RS11305 or ARMA_RS09535.
- fa4coa,Anteiso-C15:0 CoA Anteisopentadecanoyl-CoA + Glycerol 3-phosphate + H+ -> 1-anteisopentadecanoyl-sn-glycerol 3-phosphate (12-methyl-tetradecanoyl, anteiso-C15) + CoA in the cytosol. anteisopentadecanoyl-glycerol-3-phosphate O-acyltransferase (EC 2.3.1.15), encoded by (ARMA_RS03210 or ARMA_RS15970) and ARMA_RS02000.
- 1-anteisopentadecanoyl-sn-glycerol 3-phosphate (12-methyl-tetradecanoyl, anteiso-C15) + fa4coa,Anteiso-C15:0 CoA Anteisopentadecanoyl-CoA -> CoA + H+ + 1,2-dianteisopentadecanoyl-sn-glycerol 3-phosphate (12-methyl-tetradecanoyl, anteiso-C15) in the cytosol. anteisopentadecanoyl-1-acylglycerol-3-phosphate O-acyltransferase (EC 2.3.1.51), encoded by ARMA_RS03560 or ARMA_RS12875.
- CTP + H+ + 1,2-dianteisopentadecanoyl-sn-glycerol 3-phosphate (12-methyl-tetradecanoyl, anteiso-C15) -> CDP-1,2-dianteisopentadecanoylglycerol (12-methyl-tetradecanoyl, anteiso-C15) + Diphosphate in the cytosol. anteisopentadecanoyl-phosphatidate cytidylyltransferase (EC 2.7.7.41), encoded by ARMA_RS05655.
- CDP-1,2-dianteisopentadecanoylglycerol (12-methyl-tetradecanoyl, anteiso-C15) + Glycerol 3-phosphate -> CMP + H+ + Phosphatidylglycerophosphate (12-methyl-tetradecanoyl, anteiso-C15) in the cytosol. anteisopentadecanoyl-CDPdiacylglycerolsn-glycerol-3-phosphate 3-phosphatidyltransferase (EC 2.7.8.5), encoded by ARMA_RS09535 or ARMA_RS11305.
- fa12coa,Anteiso-C17:0 CoA Anteisoheptadecanoyl-CoA + Glycerol 3-phosphate -> 1-anteisoheptadecanoyl-sn-glycerol 3-phosphate (14-methyl-hexadecanoyl, anteiso-C17) + CoA in the cytosol. anteisoheptadecanoyl-glycerol-3-phosphate O-acyltransferase (EC 2.3.1.15), encoded by (ARMA_RS03210 or ARMA_RS15970) and ARMA_RS02000.
- 1-anteisoheptadecanoyl-sn-glycerol 3-phosphate (14-methyl-hexadecanoyl, anteiso-C17) + fa12coa,Anteiso-C17:0 CoA Anteisoheptadecanoyl-CoA -> CoA + 1,2-dianteisoheptadecanoyl-sn-glycerol 3-phosphate (14-methyl-hexadecanoyl, anteiso-C17) in the cytosol. anteisoheptadecanoyl-1-acylglycerol-3-phosphate O-acyltransferase (EC 2.3.1.51), encoded by ARMA_RS12875 or ARMA_RS03560.
- CTP + H+ + 1,2-dianteisoheptadecanoyl-sn-glycerol 3-phosphate (14-methyl-hexadecanoyl, anteiso-C17) -> CDP-1,2-dianteisoheptadecanoylglycerol (14-methyl-hexadecanoyl, anteiso-C17) + Diphosphate in the cytosol. anteisoheptadecanoyl-phosphatidate cytidylyltransferase (EC 2.7.7.41), encoded by ARMA_RS05655.
- CDP-1,2-dianteisoheptadecanoylglycerol (14-methyl-hexadecanoyl, anteiso-C17) + Glycerol 3-phosphate -> CMP + H+ + Phosphatidylglycerophosphate (14-methyl-hexadecanoyl, anteiso-C17) in the cytosol. anteisoheptadecanoyl-CDPdiacylglycerolsn-glycerol-3-phosphate 3-phosphatidyltransferase (EC 2.7.8.5), encoded by ARMA_RS09535 or ARMA_RS11305.
- H2O + Phosphatidylglycerophosphate (14-methyl-hexadecanoyl, anteiso-C17) -> Phosphatidylglycerol (14-methyl-hexadecanoyl, anteiso-C17) + phosphate in the cytosol. anteisoheptadecanoyl-Phosphatidylglycerophosphate phosphohydrolase (EC 3.1.3.27), no gene assigned.
- CDP-1,2-dianteisoheptadecanoylglycerol (14-methyl-hexadecanoyl, anteiso-C17) + L-serine -> CMP + H+ + Phosphatidylserine (14-methyl-hexadecanoyl, anteiso-C17) in the cytosol. anteisoheptadecanoyl-CDPdiacylglycerol-serine O-phosphatidyltransferase (EC 2.7.8.8), no gene assigned.
- H+ + Phosphatidylserine (14-methyl-hexadecanoyl, anteiso-C17) -> CO2 + Phosphatidylethanolamine (14-methyl-hexadecanoyl, anteiso-C17) in the cytosol. anteisoheptadecanoyl-phosphatidylserine decarboxylase (EC 4.1.1.65), no gene assigned.
- Glycerol 3-phosphate + H+ + fa1coa,Iso-C14:0 CoA Isotetradecanoyl-CoA -> 1-isotetradecanoyl-sn-glycerol 3-phosphate (12-methyl-tridecanoyl, iso-C14) + CoA in the cytosol. isotetradecanoyl-glycerol-3-phosphate O-acyltransferase (EC 2.3.1.15), encoded by (ARMA_RS03210 or ARMA_RS15970) and ARMA_RS02000.
- 1-isotetradecanoyl-sn-glycerol 3-phosphate (12-methyl-tridecanoyl, iso-C14) + fa1coa,Iso-C14:0 CoA Isotetradecanoyl-CoA -> CoA + H+ + 1,2-diisotetradecanoyl-sn-glycerol 3-phosphate (12-methyl-tridecanoyl, iso-C14) in the cytosol. isotetradecanoyl-1-acylglycerol-3-phosphate O-acyltransferase (EC 2.3.1.51), encoded by ARMA_RS03560 or ARMA_RS12875.
- CTP + H+ + 1,2-diisotetradecanoyl-sn-glycerol 3-phosphate (12-methyl-tridecanoyl, iso-C14) -> CDP-1,2-diisotetradecanoylglycerol (12-methyl-tridecanoyl, iso-C14) + Diphosphate in the cytosol. isotetradecanoyl-phosphatidate cytidylyltransferase (EC 2.7.7.41), encoded by ARMA_RS05655.
- CDP-1,2-diisotetradecanoylglycerol (12-methyl-tridecanoyl, iso-C14) + Glycerol 3-phosphate -> CMP + H+ + Phosphatidylglycerophosphate (12-methyltridecanoyl, iso-C14) in the cytosol. isotetradecanoyl-CDPdiacylglycerolsn-glycerol-3-phosphate 3-phosphatidyltransferase (EC 2.7.8.5), encoded by ARMA_RS09535 or ARMA_RS11305.
- Glycerol 3-phosphate + H+ + fa3coa,Iso-C15:0 CoA Isopentadecanoyl-CoA -> 1-isopentadecanoyl-sn-glycerol 3-phosphate (13-methyl-tetradecanoyl, iso-C15) + CoA in the cytosol. isopentadecanoyl-glycerol-3-phosphate O-acyltransferase (EC 2.3.1.15), encoded by (ARMA_RS15970 or ARMA_RS03210) and ARMA_RS02000.
- 1-isopentadecanoyl-sn-glycerol 3-phosphate (13-methyl-tetradecanoyl, iso-C15) + fa3coa,Iso-C15:0 CoA Isopentadecanoyl-CoA -> CoA + H+ + 1,2-diisopentadecanoyl-sn-glycerol 3-phosphate (13-methyl-tetradecanoyl, iso-C15) in the cytosol. isopentadecanoyl-1-acylglycerol-3-phosphate O-acyltransferase (EC 2.3.1.51), encoded by ARMA_RS12875 or ARMA_RS03560.
- CTP + H+ + 1,2-diisopentadecanoyl-sn-glycerol 3-phosphate (13-methyl-tetradecanoyl, iso-C15) -> CDP-1,2-diisopentadecanoylglycerol (13-methyl-tetradecanoyl, iso-C15) + Diphosphate in the cytosol. isopentadecanoyl-phosphatidate cytidylyltransferase (EC 2.7.7.41), encoded by ARMA_RS05655.
- CDP-1,2-diisopentadecanoylglycerol (13-methyl-tetradecanoyl, iso-C15) + Glycerol 3-phosphate -> CMP + H+ + Phosphatidylglycerophosphate (13-methyltetradecanoyl, iso-C15) in the cytosol. isopentadecanoyl-CDPdiacylglycerolsn-glycerol-3-phosphate 3-phosphatidyltransferase (EC 2.7.8.5), encoded by ARMA_RS09535 or ARMA_RS11305.
- Glycerol 3-phosphate + H+ + fa6coa,Iso-C16:0 CoA Isohexadecanoyl-CoA -> 1-isohexadecanoyl-sn-glycerol 3-phosphate (14-methyl-pentadecanoyl, iso-C16) + CoA in the cytosol. isohexadecanoyl-glycerol-3-phosphate O-acyltransferase (EC 2.3.1.15), encoded by ARMA_RS02000 and (ARMA_RS15970 or ARMA_RS03210).
- 1-isohexadecanoyl-sn-glycerol 3-phosphate (14-methyl-pentadecanoyl, iso-C16) + fa6coa,Iso-C16:0 CoA Isohexadecanoyl-CoA -> CoA + H+ + 1,2-diisohexadecanoyl-sn-glycerol 3-phosphate (14-methyl-pentadecanoyl, iso-C16) in the cytosol. isohexadecanoyl-1-acylglycerol-3-phosphate O-acyltransferase (EC 2.3.1.51), encoded by ARMA_RS03560 or ARMA_RS12875.
- CTP + H+ + 1,2-diisohexadecanoyl-sn-glycerol 3-phosphate (14-methyl-pentadecanoyl, iso-C16) -> CDP-1,2-diisohexadecanoylglycerol (14-methyl-pentadecanoyl, iso-C16) + Diphosphate in the cytosol. isohexadecanoyl-phosphatidate cytidylyltransferase (EC 2.7.7.41), encoded by ARMA_RS05655.
- CDP-1,2-diisohexadecanoylglycerol (14-methyl-pentadecanoyl, iso-C16) + Glycerol 3-phosphate -> CMP + H+ + Phosphatidylglycerophosphate (14-methylpentadecanoyl, iso-C16) in the cytosol. isohexadecanoyl-CDPdiacylglycerolsn-glycerol-3-phosphate 3-phosphatidyltransferase (EC 2.7.8.5), encoded by ARMA_RS09535 or ARMA_RS11305.
- Glycerol 3-phosphate + fa11coa, Iso-C17:0 CoA Isoheptadecanoyl-CoA -> 1-isoheptadecanoyl-sn-glycerol 3-phosphate (15-methyl-hexadecanoyl, iso-C17) + CoA in the cytosol. isoheptadecanoyl-glycerol-3-phosphate O-acyltransferase (EC 2.3.1.15), encoded by ARMA_RS02000 and (ARMA_RS15970 or ARMA_RS03210).
- 1-isoheptadecanoyl-sn-glycerol 3-phosphate (15-methyl-hexadecanoyl, iso-C17) + fa11coa, Iso-C17:0 CoA Isoheptadecanoyl-CoA -> CoA + 1,2-diisoheptadecanoyl-sn-glycerol 3-phosphate (15-methyl-hexadecanoyl, iso-C17) in the cytosol. isoheptadecanoyl-1-acylglycerol-3-phosphate O-acyltransferase (EC 2.3.1.51), encoded by ARMA_RS12875 or ARMA_RS03560.
- CTP + H+ + 1,2-diisoheptadecanoyl-sn-glycerol 3-phosphate (15-methyl-hexadecanoyl, iso-C17) -> CDP-1,2-diisoheptadecanoylglycerol (15-methyl-hexadecanoyl, iso-C17) + Diphosphate in the cytosol. isoheptadecanoyl-phosphatidate cytidylyltransferase (EC 2.7.7.41), encoded by ARMA_RS05655.
- CDP-1,2-diisoheptadecanoylglycerol (15-methyl-hexadecanoyl, iso-C17) + Glycerol 3-phosphate -> CMP + H+ + Phosphatidylglycerophosphate (15-methyl-hexadecanoyl, iso-C17) in the cytosol. isoheptadecanoyl-CDPdiacylglycerolsn-glycerol-3-phosphate 3-phosphatidyltransferase (EC 2.7.8.5), encoded by ARMA_RS09535 or ARMA_RS11305.
- H2O + Phosphatidylglycerophosphate (15-methyl-hexadecanoyl, iso-C17) -> Phosphatidylglycerol (15-methyl-hexadecanoyl, iso-C17) + phosphate in the cytosol. isoheptadecanoyl-Phosphatidylglycerophosphate phosphohydrolase (EC 3.1.3.27), no gene assigned.
- CDP-1,2-diisoheptadecanoylglycerol (15-methyl-hexadecanoyl, iso-C17) + L-serine -> CMP + H+ + Phosphatidylserine (15-methyl-hexadecanoyl, iso-C17) in the cytosol. isoheptadecanoyl-CDPdiacylglycerol-serine O-phosphatidyltransferase (EC 2.7.8.8), no gene assigned.
- H+ + Phosphatidylserine (15-methyl-hexadecanoyl, iso-C17) -> CO2 + Phosphatidylethanolamine (15-methyl-hexadecanoyl, iso-C17) in the cytosol. isoheptadecanoyl-phosphatidylserine decarboxylase (EC 4.1.1.65), no gene assigned.
- Glycerol 3-phosphate + Ubiquinone-8 -> Dihydroxyacetone phosphate + Ubiquinol-8 in the cytosol. glycerol-3-phosphate dehydrogenase (ubiquinone-8) (EC 1.1.99.5), encoded by ARMA_RS15935 and ARMA_RS15940.
- Glycerol 3-phosphate + Menaquinone 8 -> Dihydroxyacetone phosphate + Menaquinol 8 in the cytosol. glycerol-3-phosphate dehydrogenase (menaquinone-8) (EC 1.1.99.5), encoded by ARMA_RS15935 and ARMA_RS15940.
- 2-Demethylmenaquinone 8 + Glycerol 3-phosphate -> 2-Demethylmenaquinol 8 + Dihydroxyacetone phosphate in the cytosol. glycerol-3-phosphate dehydrogenase (demethylmenaquinone-8) (EC 1.1.99.5), encoded by ARMA_RS15940 and ARMA_RS15935.
- FAD + Glycerol 3-phosphate -> Dihydroxyacetone phosphate + FADH2 in the cytosol. glycerol 3 phosphate dehydrogenase FAD (EC 1.1.5.3), encoded by ARMA_RS15935 or ARMA_RS15940.
- CDP-1,2-dioctadecanoylglycerol + L-serine -> CMP + H+ + phosphatidylserine (dioctadecanoyl, n-C18:0) in the cytosol. Phosphatidylserine syntase (n-C18:0) (EC 2.7.8.8), no gene assigned.
- H+ + phosphatidylserine (dioctadecanoyl, n-C18:0) -> CO2 + phosphatidylethanolamine (dioctadecanoyl, n-C18:0) in the cytosol. Phosphatidylserine decarboxylase (n-C18:0) (EC 4.1.1.65), no gene assigned.
- sn-Glycero-3-phosphocholine + H2O -> Choline + Glycerol 3-phosphate + H+ in the cytosol. Glycerophosphodiester Phosphodiesterase (Glycerophosphocholine) (EC 3.1.4.2, 3.1.4.46), encoded by ARMA_RS14205 or ARMA_RS09880.
- sn-Glycero-3-phosphoethanolamine + H2O -> Ethanolamine + Glycerol 3-phosphate + H+ in the cytosol. Glycerophosphodiester phosphodiesterase (Glycerophosphoethanolamine) (EC 3.1.4.46), encoded by ARMA_RS14205 or ARMA_RS09880.
- Glycerophosphoglycerol + H2O -> Glycerol 3-phosphate + Glycerol + H+ in the cytosol. Glycerophosphodiester phosphodiesterase (Glycerophosphoglycerol) (EC 3.1.4.46), encoded by ARMA_RS14205 or ARMA_RS09880.